Sulfate assimilation in Akanthomyces lecanii

Class: Sulfur metabolism. Proteins placed by automatic annotation (unreviewed entries).

Member: sulfate adenylyltransferase (EC 2.7.7.4); adenylyl-sulfate kinase (EC 2.7.1.25). Genes: MET3 (LLEC1_03028, A0A179HZX3)
  sulfate + ATP + H(+) = adenosine 5'-phosphosulfate + diphosphate [RHEA:18133]
  adenosine 5'-phosphosulfate + ATP = 3'-phosphoadenylyl sulfate + ADP + H(+) [RHEA:24152]
